Organism: Moelleriella libera RCEF 2490. Proteins placed by automatic annotation (unreviewed entries).

Sub-pathway: D-glyceraldehyde 3-phosphate and glycerone phosphate from D-glucose
Step 1 of 4: hexokinase (EC 2.7.1.1). Genes: AAL_00030 (A0A166RLG2)
  a D-hexose + ATP = a D-hexose 6-phosphate + ADP + H(+) [RHEA:22740]
  D-fructose + ATP = D-fructose 6-phosphate + ADP + H(+) [RHEA:16125]
Step 2 of 4: glucose-6-phosphate isomerase (EC 5.3.1.9). Genes: pgi (AAL_05853, A0A167ZLK0)
  alpha-D-glucose 6-phosphate = beta-D-fructose 6-phosphate [RHEA:11816]
Step 3 of 4: 6-phosphofructokinase (EC 2.7.1.11). Genes: AAL_04369 (A0A162INM2)
  beta-D-fructose 6-phosphate + ATP = beta-D-fructose 1,6-bisphosphate + ADP + H(+) [RHEA:16109]
Step 4 of 4: fructose-bisphosphate aldolase (EC 4.1.2.13). Genes: AAL_04439 (A0A162INT6), AAL_06444 (A0A166NQG1)
  beta-D-fructose 1,6-bisphosphate = D-glyceraldehyde 3-phosphate + dihydroxyacetone phosphate [RHEA:14729]

Sub-pathway: D-glyceraldehyde 3-phosphate from glycerone phosphate
Step 1 of 1: triose-phosphate isomerase (EC 5.3.1.1). Genes: AAL_04227 (A0A168BZ11), AAL_02548 (A0A168ENW5)
  D-glyceraldehyde 3-phosphate = dihydroxyacetone phosphate [RHEA:18585]

Sub-pathway: pyruvate from D-glyceraldehyde 3-phosphate
Step 1 of 5: glyceraldehyde-3-phosphate dehydrogenase (phosphorylating) (EC 1.2.1.12); glyceraldehyde-3-phosphate dehydrogenase (NAD(P)(+)) (phosphorylating) (EC 1.2.1.59). Genes: AAL_02972 (A0A168E5X8)
  D-glyceraldehyde 3-phosphate + phosphate + NAD(+) = (2R)-3-phospho-glyceroyl phosphate + NADH + H(+) [RHEA:10300]
Step 3 of 5: phosphoglycerate mutase (2,3-diphosphoglycerate-dependent) (EC 5.4.2.11); phosphoglycerate mutase (2,3-diphosphoglycerate-independent) (EC 5.4.2.12). Genes: AAL_06154 (A0A167ZDV6)
  (2R)-2-phosphoglycerate = (2R)-3-phosphoglycerate [RHEA:15901]
Step 4 of 5: phosphopyruvate hydratase (EC 4.2.1.11). Genes: AAL_04952 (A0A168B5Y6)
  (2R)-2-phosphoglycerate = phosphoenolpyruvate + H2O [RHEA:10164]
Step 5 of 5: pyruvate kinase (EC 2.7.1.40). Genes: AAL_07405 (A0A167XC44)
  pyruvate + ATP = phosphoenolpyruvate + ADP + H(+) [RHEA:18157]

Not placed at a step:
Other members. Genes: AAL_07136 (A0A166NJN6), AAL_07909 (A0A167WKF1), AAL_03468 (A0A168D9D7)

Pathway: glycolysis (carbohydrate degradation) in Moelleriella libera RCEF 2490.
